A KEGG organism pathway
Organism: Parvimonas micra (Prokaryotes > Bacteria > other Bacillota > Parvimonas)
Genes are placed on KEGG's reference pathway by orthology. The organism may not use every step.

## Reactions
  L-Aspartate => L-Asparagine. ATP + L-Aspartate + Ammonia <=> AMP + Diphosphate + L-Asparagine (R00483, EC 6.3.1.1). Catalysed by aspartate--ammonia ligase: NW74_05590.
  L-Asparagine => L-Aspartate. L-Asparagine + H2O <=> L-Aspartate + Ammonia (R00485, EC 3.5.1.1). Catalysed by L-asparaginase: NW74_05190.
  Glycine <=> L-Serine. 5,10-Methylenetetrahydrofolate + Glycine + H2O <=> Tetrahydrofolate + L-Serine (R00945, EC 2.1.2.1). Catalysed by glycine hydroxymethyltransferase: NW74_03360.

This pathway is Cyanoamino acid metabolism - Parvimonas micra.
KEGG pathway pmic00460
Class: Metabolism > Metabolism of other amino acids
